# Photosynthesis > photophosphorylation > photosystem II > LHC-II complex > component LHCb4

Organism: Micromonas commoda
Source: MapMan bin assignment (PLAZA 5.0)

Genes assigned to this bin (1):
- MCO08G306

Identifier: 1.1.1.1.2
Parent bin: Photosynthesis > photophosphorylation > photosystem II > LHC-II complex
